Organism: Debaryomyces fabryi. Proteins placed by automatic annotation (unreviewed entries).

Sub-pathway: 2-hydroxy-3-oxobutyl phosphate from D-ribulose 5-phosphate
Step 1 of 1: 3,4-dihydroxy-2-butanone-4-phosphate synthase (EC 4.1.99.12). Genes: AC631_04623 (A0A0V1PU98)
  D-ribulose 5-phosphate = (2S)-2-hydroxy-3-oxobutyl phosphate + formate + H(+) [RHEA:18457]

Sub-pathway: riboflavin from 2-hydroxy-3-oxobutyl phosphate and 5-amino-6-(D-ribitylamino)uracil
Step 1 of 2: 6,7-dimethyl-8-ribityllumazine synthase (EC 2.5.1.78). Genes: AC631_01868 (A0A0V1Q1L3)
  (2S)-2-hydroxy-3-oxobutyl phosphate + 5-amino-6-(D-ribitylamino)uracil = 6,7-dimethyl-8-(1-D-ribityl)lumazine + phosphate + 2 H2O + H(+) [RHEA:26152]

Not placed at a step:
Member: 2,5-diamino-6-(ribosylamino)-4(3H)-pyrimidinone 5'-phosphate reductase (EC 1.1.1.302). Genes: AC631_03271 (A0A0V1PXG8)
  2,5-diamino-6-(1-D-ribitylamino)pyrimidin-4(3H)-one 5'-phosphate + NADP(+) = 2,5-diamino-6-(1-D-ribosylamino)pyrimidin-4(3H)-one 5'-phosphate + NADPH + H(+) [RHEA:27278]
  2,5-diamino-6-(1-D-ribitylamino)pyrimidin-4(3H)-one 5'-phosphate + NAD(+) = 2,5-diamino-6-(1-D-ribosylamino)pyrimidin-4(3H)-one 5'-phosphate + NADH + H(+) [RHEA:27274]

Pathway: riboflavin biosynthesis (cofactor biosynthesis) in Debaryomyces fabryi.
